Organism: Arenimonas metalli CF5-1. Proteins placed by automatic annotation (unreviewed entries).

Sub-pathway: glutaryl-CoA from L-lysine
Step 6 of 6: dihydrolipoyllysine-residue succinyltransferase (EC 2.3.1.61). Genes: N787_00620 (A0A091B7K3)
  N(6)-[(R)-dihydrolipoyl]-L-lysyl-[protein] + succinyl-CoA = N(6)-[(R)-S(8)-succinyldihydrolipoyl]-L-lysyl-[protein] + CoA [RHEA:15213]

Pathway: L-lysine degradation via saccharopine pathway (amino-acid degradation) in Arenimonas metalli CF5-1.
